# Protein biosynthesis > translation initiation > Pre-Initiation Complex (PIC) module > eIF2 Met-tRNA binding factor activity > eIF2-GDP recycling complex (eIF2B) > component eIF2B-delta

Organism: Carpinus fangiana
Source: MapMan bin assignment (PLAZA 5.0)

Genes assigned to this bin (3):
- Cfa023881
- Cfa019834
- Cfa007954

Identifier: 17.4.1.2.3.4
Parent bin: Protein biosynthesis > translation initiation > Pre-Initiation Complex (PIC) module > eIF2 Met-tRNA binding factor activity > eIF2-GDP recycling complex (eIF2B)
